Organism: Drosophila albomicans. Proteins placed by automatic annotation (unreviewed entries).

Sub-pathway: hypotaurine from L-cysteine
Step 1 of 2: cysteine dioxygenase (EC 1.13.11.20). Genes: LOC117570530 (A0A6P8WWQ0)
  L-cysteine + O2 = 3-sulfino-L-alanine + H(+) [RHEA:20441]

Pathway: taurine biosynthesis (organosulfur biosynthesis) in Drosophila albomicans.
